Pathway: Glutathione metabolism - Streptomyces yangpuensis
KEGG pathway syan00480
Organism: Streptomyces yangpuensis (Prokaryotes > Bacteria > Actinomycetota > Streptomyces)
Derived from the reference map by orthology, which does not show that the pathway is active here.
Class: Metabolism > Metabolism of other amino acids

Reactions:
* L-Glutamate => gamma-L-Glutamyl-L-cysteine. ATP + L-Glutamate + L-Cysteine <=> ADP + Orthophosphate + gamma-L-Glutamyl-L-cysteine (R00894, EC 6.3.2.2). Catalysed by glutamate---cysteine ligase: egtA (NRK68_30050); glutamate---cysteine ligase / carboxylate-amine ligase: NRK68_00860, NRK68_02835, NRK68_11095, NRK68_31560.
* 5-Oxoproline => L-Glutamate. ATP + 5-Oxoproline + 2 H2O <=> ADP + Orthophosphate + L-Glutamate (R00251, EC 3.5.2.9). Catalysed by 5-oxoprolinase (ATP-hydrolysing) subunit A: NRK68_05960.
* Glutathione => Glutathione disulfide. Hydrogen peroxide + 2 Glutathione <=> Glutathione disulfide + 2 H2O (R00274, EC 1.11.1.9). Catalysed by glutathione peroxidase: NRK68_27625.
* Glutathione => Cys-Gly + L-Glutamate. Glutathione + H2O <=> Cys-Gly + L-Glutamate (R00494, EC 3.4.19.13). Catalysed by gamma-glutamyltranspeptidase / glutathione hydrolase: ggt (NRK68_27910).
* Cys-Gly => Glycine + L-Cysteine. Cys-Gly + H2O <=> L-Cysteine + Glycine (R00899, EC 3.4.11.1, 3.4.11.2). Catalysed by leucyl aminopeptidase: NRK68_09930; aminopeptidase N: pepN (NRK68_08970), pepN (NRK68_11900), pepN (NRK68_11945).
* Glutathione + L-Amino acid => (5-L-Glutamyl)-L-amino acid + Cys-Gly. Glutathione + L-Amino acid <=> Cys-Gly + (5-L-Glutamyl)-L-amino acid (R01262, EC 2.3.2.2). Catalysed by gamma-glutamyltranspeptidase / glutathione hydrolase: ggt.
* R-S-Glutathione => R-S-Cysteinylglycine + L-Glutamate. R-S-Glutathione + H2O <=> R-S-Cysteinylglycine + L-Glutamate (R03916, EC 2.3.2.2). Catalysed by gamma-glutamyltranspeptidase / glutathione hydrolase: ggt.
* R-S-Cysteinylglycine => S-Substituted L-cysteine + Glycine. R-S-Cysteinylglycine + H2O <=> S-Substituted L-cysteine + Glycine (R04951, EC 3.4.11.1, 3.4.11.2). Catalysed by leucyl aminopeptidase: NRK68_09930; aminopeptidase N: pepN.
* NADP+ => NADPH. Isocitrate + NADP+ <=> 2-Oxoglutarate + CO2 + NADPH + H+ (R00267, EC 1.1.1.42). Catalysed by isocitrate dehydrogenase: NRK68_29000.
* NADP+ => NADPH. 6-Phospho-D-gluconate + NADP+ <=> D-Ribulose 5-phosphate + CO2 + NADPH + H+ (R01528, EC 1.1.1.44). Catalysed by 6-phosphogluconate dehydrogenase: gnd (NRK68_17065), gndA (NRK68_29825).
* NADP+ => NADPH. beta-D-Glucose 6-phosphate + NADP+ <=> D-Glucono-1,5-lactone 6-phosphate + NADPH + H+ (R02736, EC 1.1.1.363, 1.1.1.49). Catalysed by glucose-6-phosphate 1-dehydrogenase: zwf (NRK68_08595).
* Putrescine => Spermidine. S-Adenosylmethioninamine + Putrescine <=> 5'-Methylthioadenosine + Spermidine (R01920, EC 2.5.1.16). Catalysed by spermidine synthase: NRK68_18005.
* Cadaverine => Aminopropylcadaverine. S-Adenosylmethioninamine + Cadaverine <=> 5'-Methylthioadenosine + Aminopropylcadaverine (R08359, EC 2.5.1.16). Catalysed by spermidine synthase: NRK68_18005.
